Lipoprotein biosynthesis (diacylglyceryl transfer) in Steroidobacter agaridevorans

Class: Protein modification. Proteins placed by automatic annotation (unreviewed entries).

Member: phosphatidylglycerol--prolipoprotein diacylglyceryl transferase (EC 2.5.1.145). Genes: lgt (GCM10011487_50900, A0A829YIN1)
  L-cysteinyl-[prolipoprotein] + a 1,2-diacyl-sn-glycero-3-phospho-(1'-sn-glycerol) = an S-1,2-diacyl-sn-glyceryl-L-cysteinyl-[prolipoprotein] + sn-glycerol 1-phosphate + H(+) [RHEA:56712]
